One subsystem of AGORA2 Hydrotalea flava isolate 2, a genome-scale metabolic model of Hydrotalea flava isolate 2, version 2.01: 3 reactions and 3 genes.
Reactions are grouped by the subsystem they have in other AGORA2 strains.

1. 4-Hydroxy-L-threonine synthase, EC 4.2.3.1
   H2O + O-Phospho-4-hydroxy-L-threonine → 4-Hydroxy-L-threonine + phosphate  (cytoplasm)
   Genes: BC379_RS02850 or BC379_RS05350

2. Erythrose 4-phosphate dehydrogenase, EC 1.2.1.72
   D-Erythrose 4-phosphate + H2O + NAD+ ⇌ 4-Phospho-D-erythronate + 2 H+ + NADH  (cytoplasm)
   Genes: BC379_RS05825

3. Pyridoxine biosynthesis glutamine amidotransferase, EC 2.4.2.-
   Glyceraldehyde 3-phosphate + L-glutamine + D-ribulose 5-phosphate(2-) → L-glutamate + 3 H2O + H+ + phosphate + Pyridoxal 5-phosphate  (cytoplasm)

Genes: BC379_RS02850, BC379_RS05350, BC379_RS05825

Subsystem: Vitamin B6 metabolism